Organism: Aspergillus steynii IBT 23096. Proteins placed by automatic annotation (unreviewed entries).

Sub-pathway: L-serine from 3-phospho-D-glycerate
Step 1 of 3: phosphoglycerate dehydrogenase (EC 1.1.1.95); 2-oxoglutarate reductase (EC 1.1.1.399). Genes: P170DRAFT_433647 (A0A2I2GFV9)
  (2R)-3-phosphoglycerate + NAD(+) = 3-phosphooxypyruvate + NADH + H(+) [RHEA:12641]
  (R)-2-hydroxyglutarate + NAD(+) = 2-oxoglutarate + NADH + H(+) [RHEA:49612]
Step 2 of 3: phosphoserine transaminase (EC 2.6.1.52). Genes: P170DRAFT_438068 (A0A2I2G6E4)
  O-phospho-L-serine + 2-oxoglutarate = 3-phosphooxypyruvate + L-glutamate [RHEA:14329]
  4-(phosphooxy)-L-threonine + 2-oxoglutarate = (R)-3-hydroxy-2-oxo-4-phosphooxybutanoate + L-glutamate [RHEA:16573]

Not placed at a step:
Other members. Genes: P170DRAFT_434159 (A0A2I2GHP0)

Pathway: L-serine biosynthesis (amino-acid biosynthesis) in Aspergillus steynii IBT 23096.
